Pathway: Thiamine metabolism - Streptomyces aquilus
KEGG pathway saqu00730
Organism: Streptomyces aquilus (Prokaryotes > Bacteria > Actinomycetota > Streptomyces)
Projected from a reference pathway through KEGG orthologs, so not all of it need apply to this organism.
Class: Metabolism > Metabolism of cofactors and vitamins

Thiamine biosynthesis, prokaryotes, AIR (+ DXP/glycine) => TMP/TPP (module M00895, partly present):
(1) Sulfur-carrier protein => Adenylyl-[sulfur-carrier protein]. Reaction R07459. No gene is listed for this step.
(2) Adenylyl-[sulfur-carrier protein] => Thiocarboxy-[sulfur-carrier protein]. Reaction R07461. No gene is listed for this step.
(3) New starting compound: Glycine => Iminoglycine. Glycine + Oxygen <=> Iminoglycine + Hydrogen peroxide (R07463, EC 1.4.3.19). Catalysed by glycine oxidase: thiO (EJC51_14175).
(4) 1-Deoxy-D-xylulose 5-phosphate + Iminoglycine + Thiocarboxy-[sulfur-carrier protein] => 2-[(2R,5Z)-2-Carboxy-4-methylthiazol-5(2H)-ylidene]ethyl phosphate. 1-Deoxy-D-xylulose 5-phosphate + Iminoglycine + Thiocarboxy-[sulfur-carrier protein] <=> 2-[(2R,5Z)-2-Carboxy-4-methylthiazol-5(2H)-ylidene]ethyl phosphate + Sulfur-carrier protein + 2 H2O (R10247, EC 2.8.1.10). Catalysed by thiazole synthase: EJC51_14185.
(5) 2-[(2R,5Z)-2-Carboxy-4-methylthiazol-5(2H)-ylidene]ethyl phosphate => 2-(2-Carboxy-4-methylthiazol-5-yl)ethyl phosphate. Reaction R09977. No gene is listed for this step.
(6) New starting compound: Aminoimidazole ribotide => 4-Amino-2-methyl-5-(phosphooxymethyl)pyrimidine. Aminoimidazole ribotide + S-Adenosyl-L-methionine <=> 4-Amino-2-methyl-5-(phosphooxymethyl)pyrimidine + 5'-Deoxyadenosine + L-Methionine + Formate + CO (R03472, EC 4.1.99.17). Catalysed by phosphomethylpyrimidine synthase: thiC (EJC51_24505).
(7) 4-Amino-2-methyl-5-(phosphooxymethyl)pyrimidine => 4-Amino-5-hydroxymethyl-2-methylpyrimidine diphosphate. ATP + 4-Amino-2-methyl-5-(phosphooxymethyl)pyrimidine <=> ADP + 4-Amino-5-hydroxymethyl-2-methylpyrimidine diphosphate (R04509, EC 2.7.4.7). Catalysed by hydroxymethylpyrimidine/phosphomethylpyrimidine kinase: thiD (EJC51_34080).
(8) 4-Amino-5-hydroxymethyl-2-methylpyrimidine diphosphate + 2-(2-Carboxy-4-methylthiazol-5-yl)ethyl phosphate => Thiamin monophosphate. 4-Amino-5-hydroxymethyl-2-methylpyrimidine diphosphate + 2-(2-Carboxy-4-methylthiazol-5-yl)ethyl phosphate <=> Thiamin monophosphate + Diphosphate + CO2 (R10712, EC 2.5.1.3). Catalysed by thiamine-phosphate pyrophosphorylase: EJC51_14155.
(9) Thiamin monophosphate => Thiamin diphosphate. ATP + Thiamin monophosphate <=> ADP + Thiamin diphosphate (R00617, EC 2.7.4.16). Catalysed by thiamine-monophosphate kinase: EJC51_34075.

Thiamine salvage pathway, HMP/HET => TMP (module M00899, partly present):
(1) 5-(2-Hydroxyethyl)-4-methylthiazole => 4-Methyl-5-(2-phosphooxyethyl)thiazole. Reaction R04448. No gene is listed for this step.
(2) New starting compound: 4-Amino-5-hydroxymethyl-2-methylpyrimidine => 4-Amino-2-methyl-5-(phosphooxymethyl)pyrimidine. ATP + 4-Amino-5-hydroxymethyl-2-methylpyrimidine <=> ADP + 4-Amino-2-methyl-5-(phosphooxymethyl)pyrimidine (R03471, EC 2.7.1.49). Catalysed by hydroxymethylpyrimidine/phosphomethylpyrimidine kinase: thiD.
(3) 4-Amino-2-methyl-5-(phosphooxymethyl)pyrimidine => 4-Amino-5-hydroxymethyl-2-methylpyrimidine diphosphate. Reaction R04509 (thiD), as in step 7 of module M00895.
(4) 4-Amino-5-hydroxymethyl-2-methylpyrimidine diphosphate + 4-Methyl-5-(2-phosphooxyethyl)thiazole => Thiamin monophosphate. 4-Amino-5-hydroxymethyl-2-methylpyrimidine diphosphate + 4-Methyl-5-(2-phosphooxyethyl)thiazole <=> Diphosphate + Thiamin monophosphate (R03223, EC 2.5.1.3). Catalysed by thiamine-phosphate pyrophosphorylase: EJC51_14155.

Further reactions:
  Thiamin monophosphate => Thiamine. Thiamin monophosphate + H2O <=> Thiamine + Orthophosphate (R02135, EC 3.1.3.100). Catalysed by ribosome biogenesis GTPase / thiamine phosphate phosphatase: rsgA (EJC51_32080), rsgA (EJC51_36880).
  Thiamin diphosphate => Thiamin monophosphate. Thiamin diphosphate + H2O <=> Thiamin monophosphate + Orthophosphate (R00615, EC 3.6.1.-). Catalysed by ribosome biogenesis GTPase / thiamine phosphate phosphatase: rsgA.
  Thiamin diphosphate => Thiamin triphosphate. Thiamin diphosphate + ADP <=> Thiamin triphosphate + AMP (R11319, EC 2.7.4.3). Catalysed by adenylate kinase: EJC51_29210.
  D-Glyceraldehyde 3-phosphate + Pyruvate => 1-Deoxy-D-xylulose 5-phosphate. Pyruvate + D-Glyceraldehyde 3-phosphate <=> 1-Deoxy-D-xylulose 5-phosphate + CO2 (R05636, EC 2.2.1.7). Catalysed by 1-deoxy-D-xylulose-5-phosphate synthase: dxs (EJC51_35905), dxs (EJC51_39510).
  [Enzyme]-cysteine + L-Cysteine => [Enzyme]-S-sulfanylcysteine. [Enzyme]-cysteine + L-Cysteine <=> [Enzyme]-S-sulfanylcysteine + L-Alanine (R07460, EC 2.8.1.7). Catalysed by cysteine desulfurase: EJC51_14425, EJC51_18555, EJC51_33590.
